Hexose metabolism in Algoriphagus aquimarinus

Class: Carbohydrate metabolism. Proteins placed by automatic annotation (unreviewed entries).

Member: aldose 1-epimerase (EC 5.1.3.3). Genes: SAMN04489723_101450 (A0A1I0VYH3), SAMN04489723_103182 (A0A1I0XGZ2)
  alpha-D-glucose = beta-D-glucose [RHEA:10264]
